Gravitropism under normal or artificial gravity environments

Organism: Populus trichocarpa
Source: Plant Reactome R-PTI-9826798; GO: gravitropism (GO:0009630)

Inferred computationally, by protein orthology, from the curated rice pathway; names of forms and residue numbers follow that pathway's proteins.

Part of: Responses to stimuli: abiotic stimuli and stresses
Sub-pathways:
- Regulation of seed germination and coleoptile growth under submergence and normal gravity environment
- Root gravitropism
- Shoot gravitropism: development, growth, and architecture of shoot in response to gravity

Participating genes (sub-pathways included) (194): GXM3, KNOX, LOC112326438, LOC112327500, LOC112327632, LOC112327644, LOC127905460, LOC18094260, LOC18094446, LOC18094593, LOC18094856, LOC18095445, LOC18095931, LOC18096146, LOC18096682, LOC18097047, LOC18098174, LOC18098251, LOC18098343, LOC18098444, LOC18098678, LOC18098837, LOC18098883, LOC18099308, LOC18099311, LOC18100061, LOC18100289, LOC18102197, LOC18102239, LOC18104205, LOC18104243, LOC18104874, LOC18105008, LOC18105142, LOC18105151, LOC18105712, LOC18105755, LOC18107295, LOC18108361, LOC18108372, LOC18109687, LOC18110347, LOC18111132, LOC7453898, LOC7453900, LOC7453934, LOC7454423, LOC7454469, LOC7454904, LOC7454948, LOC7455034, LOC7455231, LOC7455267, LOC7455379, LOC7455384, LOC7455795, LOC7455933, LOC7455998, LOC7456025, LOC7456345, LOC7456364, LOC7456676, LOC7457389, LOC7458387, LOC7458552, LOC7459190, LOC7459217, LOC7459792, LOC7460270, LOC7461246, LOC7462280, LOC7462847, LOC7462875, LOC7462922, LOC7463049, LOC7463321, LOC7463709, LOC7463727, LOC7464092, LOC7464319, LOC7464543, LOC7464719, LOC7464815, LOC7465416, LOC7466075, LOC7466297, LOC7466917, LOC7467032, LOC7467181, LOC7467183, LOC7467507, LOC7467939, LOC7468058, LOC7468417, LOC7468447, LOC7468722, LOC7468942, LOC7468985, LOC7469083, LOC7469930, LOC7470001, LOC7470181, LOC7470691, LOC7470706, LOC7470743, LOC7471517, LOC7471643, LOC7471741, LOC7472306, LOC7472992, LOC7473558, LOC7473872, LOC7473899, LOC7474431, LOC7475519, LOC7476777, LOC7477121, LOC7477625, LOC7477648, LOC7477763, LOC7477824, LOC7478010, LOC7478017, LOC7478075, LOC7478524, LOC7478776, LOC7478823, LOC7478831, LOC7478868, LOC7478899, LOC7479050, LOC7479078, LOC7479176, LOC7479256, LOC7479666, LOC7479705, LOC7479731, LOC7479881, LOC7480674, LOC7481713, LOC7482117, LOC7482152, LOC7482159, LOC7482347, LOC7482898, LOC7483931, LOC7483952, LOC7484052, LOC7485216, LOC7485540, LOC7485665, LOC7485724, LOC7486361, LOC7486369, LOC7487520, LOC7487835, LOC7488139, LOC7488392, LOC7488408, LOC7488870, LOC7489125, LOC7489126, LOC7489150, LOC7489343, LOC7489706, LOC7490917, LOC7490918, LOC7491126, LOC7491174, LOC7491408, LOC7492767, LOC7493230, LOC7494249, LOC7494498, LOC7494613, LOC7494695, LOC7495478, LOC7495978, LOC7495988, LOC7496131, LOC7497052, LOC7497347, LOC7497617, LOC7497840, LOC7498057, LOC7498148, PRX26, Potri.001G284301.v4.1, Potri.001G284600.v4.1, Potri.007G097600.v4.1, Potri.009G152200.v4.1, Potri.009G152300.v4.1, Potri.012G024700.v4.1, Potri.013G158600.v4.1
Oryza sativa Japonica Group genes: CPK13, CPK5, RBOHE, RBOHF